Organism: Sequoiadendron giganteum
Source: MapMan bin assignment (PLAZA 5.0)

Genes assigned to this bin (2):
- SEGI_21479
- SEGI_32620

MapMan bin: Cell cycle organisation > mitosis and meiosis > chromatin condensation > condensin II complex > component CAP-D2B
Identifier: 13.3.1.3.1
Parent bin: Cell cycle organisation > mitosis and meiosis > chromatin condensation > condensin II complex
